Root elongation

Organism: Medicago truncatula
Source: Plant Reactome R-MTR-9675508

Inferred computationally, by protein orthology, from the curated rice pathway; names of forms and residue numbers follow that pathway's proteins.

Part of: Root structure development

Steps (the source gives no order):

Step 1: Expression of ARF1
Outputs: Homologues of ARF1
Takes place in: nucleoplasm
Where:
  Homologues of ARF1 = any of LOC25500666, LOC11412612, LOC25498520

Step 2: Expression of MKK4
Outputs: LOC11420464
Takes place in: nucleoplasm

Step 3: Expression of MKK5
Outputs: LOC11420464
Takes place in: mitochondrial matrix

Step 4: Expression of MPK3
Outputs: LOC11408024
Takes place in: nucleoplasm

Step 5: Expression of MPK6
Outputs: LOC11446238
Takes place in: nucleoplasm
Activators (+): IAA
Where:
  IAA = indole-3-acetic acid

Genes (6): LOC11408024, LOC11412612, LOC11420464, LOC11446238, LOC25498520, LOC25500666